Organism: Solanum tuberosum
Source: MapMan bin assignment (Mercator4 v7, UniTato)

Genes assigned to this bin (2):
- Soltu.DM.03G019540
- Soltu.DM.03G037580

MapMan bin: 27 > 14 > 2 > 3
Identifier: 27.14.2.3
Parent bin: 27 > 14 > 2
